MapMan bin: Phytohormone action > signalling peptides > NCRP (non-cysteine-rich-peptide) category > CEP-peptide activity > CEP-precursor polypeptide
Species: Oryza sativa Kitaake
Database: MapMan bin assignment (PLAZA 5.0)
Identifier: 11.10.1.3.1
Parent bin: Phytohormone action > signalling peptides > NCRP (non-cysteine-rich-peptide) category > CEP-peptide activity

Genes assigned to this bin (5):
OsKitaake03g205500 OsKitaake08g185600 OsKitaake03g205300 OsKitaake06g278100 OsKitaake09g129200
